MapMan bin: Cell cycle organisation > DNA replication > initiation > auxiliary factor (CDC45)
Species: Daucus carota
Database: MapMan bin assignment (PLAZA 5.0)
Identifier: 13.2.2.1
Parent bin: Cell cycle organisation > DNA replication > initiation

Genes assigned to this bin (2):
- DCAR_004725
- DCAR_004733
